S-adenosyl-L-methionine biosynthesis in Coriobacterium glomerans PW2

Class: Amino-acid biosynthesis. Proteins placed by automatic annotation (unreviewed entries).

Sub-pathway: S-adenosyl-L-methionine from L-methionine
Step 1 of 1: methionine adenosyltransferase (EC 2.5.1.6). Genes: metK (Corgl_1080, F2N9T5)
  L-methionine + ATP + H2O = S-adenosyl-L-methionine + phosphate + diphosphate [RHEA:21080]
